Erythritol degradation in Celeribacter marinus

Class: Carbohydrate metabolism. Proteins placed by automatic annotation (unreviewed entries).

Member: L-erythrulose-1-phosphate isomerase (EC 5.3.1.33). Genes: tpiA (IMCC12053_2266, A0A0N7HIU7), IMCC12053_1879 (A0A0N9ZZM8)
  L-erythrulose 1-phosphate = D-erythrulose 4-phosphate [RHEA:49588]
